EMBL GEMs Aminobacter aminovorans KCTC 2477: Cell Envelope Biosynthesis
Organism: Aminobacter aminovorans KCTC 2477
124 reactions and 60 genes.
The model file names no subsystems; reactions are grouped by the subsystem or pathway that their identifiers have in BiGG, VMH, KEGG or MetaCyc, so a group may be only a fragment of its pathway.

1. 3-oxoacyl-[acyl-carrier-protein] reductase (n-C4:0), EC 1.1.1.100
   Acetoacetyl-ACP + H+ + NADPH <-> (3R)-3-Hydroxyacyl-[acyl-carrier protein] + NADP+  (cytosol)
   Genes: WP_067956702.1 or WP_067959953.1 or WP_067962102.1 or WP_067963884.1 or WP_067966850.1

2. 3-hydroxyacyl-[acyl-carrier-protein] dehydratase (n-C4:0), EC 4.2.1.58
   (3R)-3-Hydroxyacyl-[acyl-carrier protein] -> But-2-enoyl-[acyl-carrier protein] + H2O  (cytosol)
   Genes: WP_067954422.1 or WP_067962382.1

3. Enoyl-[acyl-carrier-protein] reductase (NADH) (n-C4:0), EC 2.3.1.-
   But-2-enoyl-[acyl-carrier protein] + H+ + NADH -> Butyryl-ACP (n-C4:0ACP) + NAD+  (cytosol)
   Genes: WP_067954426.1 or WP_067962091.1 or WP_067964622.1

4. 3-oxoacyl-[acyl-carrier-protein] synthase (n-C6:0), EC 2.3.1.86
   Butyryl-ACP (n-C4:0ACP) + H+ + Malonyl-[acyl-carrier protein] -> 3-Oxohexanoyl-[acyl-carrier protein] + Acyl carrier protein + CO2  (cytosol)
   Genes: WP_067954424.1 or WP_067962826.1 or WP_067962946.1 or WP_067964075.1

5. 3-oxoacyl-[acyl-carrier-protein] reductase (n-C6:0), EC 2.3.1.86
   3-Oxohexanoyl-[acyl-carrier protein] + H+ + NADPH <-> (R)-3-Hydroxyhexanoyl-[acyl-carrier protein] + NADP+  (cytosol)
   Genes: WP_067956702.1 or WP_067959953.1 or WP_067962102.1 or WP_067963884.1 or WP_067966850.1

6. 3-hydroxyacyl-[acyl-carrier-protein] dehydratase (n-C6:0), EC 4.2.1.59
   (R)-3-Hydroxyhexanoyl-[acyl-carrier protein] -> H2O + Trans-Hex-2-enoyl-[acyl-carrier protein]  (cytosol)
   Genes: WP_067954422.1 or WP_067962382.1

7. Enoyl-[acyl-carrier-protein] reductase (NADH) (n-C6:0), EC 2.3.1.-
   H+ + NADH + Trans-Hex-2-enoyl-[acyl-carrier protein] -> Hexanoyl-ACP (n-C6:0ACP) + NAD+  (cytosol)
   Genes: WP_067954426.1 or WP_067962091.1 or WP_067964622.1

8. 3-oxoacyl-[acyl-carrier-protein] synthase (n-C8:0), EC 2.3.1.86
   H+ + Hexanoyl-ACP (n-C6:0ACP) + Malonyl-[acyl-carrier protein] -> 3-Oxooctanoyl-[acyl-carrier protein] + Acyl carrier protein + CO2  (cytosol)
   Genes: WP_067954424.1 or WP_067962826.1 or WP_067962946.1 or WP_067964075.1

9. 3-oxoacyl-[acyl-carrier-protein] reductase (n-C8:0), EC 2.3.1.86
   3-Oxooctanoyl-[acyl-carrier protein] + H+ + NADPH <-> (R)-3-Hydroxyoctanoyl-[acyl-carrier protein] + NADP+  (cytosol)
   Genes: WP_067956702.1 or WP_067959953.1 or WP_067962102.1 or WP_067963884.1 or WP_067966850.1

10. 3-hydroxyacyl-[acyl-carrier-protein] dehydratase (n-C8:0), EC 4.2.1.59
   (R)-3-Hydroxyoctanoyl-[acyl-carrier protein] -> H2O + Trans-Oct-2-enoyl-[acyl-carrier protein]  (cytosol)
   Genes: WP_067954422.1 or WP_067962382.1

11. Enoyl-[acyl-carrier-protein] reductase (NADH) (n-C8:0), EC 2.3.1.-
   H+ + NADH + Trans-Oct-2-enoyl-[acyl-carrier protein] -> NAD+ + Octanoyl-ACP (n-C8:0ACP)  (cytosol)
   Genes: WP_067954426.1 or WP_067962091.1 or WP_067964622.1

12. 3-oxoacyl-[acyl-carrier-protein] synthase (n-C10:0), EC 2.3.1.86
   H+ + Malonyl-[acyl-carrier protein] + Octanoyl-ACP (n-C8:0ACP) -> 3-Oxodecanoyl-[acyl-carrier protein] + Acyl carrier protein + CO2  (cytosol)
   Genes: WP_067954424.1 or WP_067962826.1 or WP_067962946.1 or WP_067964075.1

13. 3-oxoacyl-[acyl-carrier-protein] reductase (n-C10:0), EC 2.3.1.86
   3-Oxodecanoyl-[acyl-carrier protein] + H+ + NADPH <-> (R)-3-Hydroxydecanoyl-[acyl-carrier protein] + NADP+  (cytosol)
   Genes: WP_067956702.1 or WP_067959953.1 or WP_067962102.1 or WP_067963884.1 or WP_067966850.1

14. 3-hydroxyacyl-[acyl-carrier-protein] dehydratase (n-C10:0), EC 4.2.1.59
   (R)-3-Hydroxydecanoyl-[acyl-carrier protein] -> H2O + Trans-Dec-2-enoyl-[acyl-carrier protein]  (cytosol)
   Genes: WP_067954422.1 or WP_067962382.1

15. Enoyl-[acyl-carrier-protein] reductase (NADH) (n-C10:0), EC 2.3.1.-
   H+ + NADH + Trans-Dec-2-enoyl-[acyl-carrier protein] -> Decanoyl-ACP (n-C10:0ACP) + NAD+  (cytosol)
   Genes: WP_067954426.1 or WP_067962091.1 or WP_067964622.1

16. 3-oxoacyl-[acyl-carrier-protein] synthase (n-C12:0), EC 2.3.1.86
   Decanoyl-ACP (n-C10:0ACP) + H+ + Malonyl-[acyl-carrier protein] -> 3-Oxododecanoyl-[acyl-carrier protein] + Acyl carrier protein + CO2  (cytosol)
   Genes: WP_067954424.1 or WP_067962826.1 or WP_067962946.1 or WP_067964075.1

17. 3-oxoacyl-[acyl-carrier-protein] reductase (n-C12:0), EC 2.3.1.86
   3-Oxododecanoyl-[acyl-carrier protein] + H+ + NADPH <-> (R)-3-Hydroxydodecanoyl-[acyl-carrier protein] + NADP+  (cytosol)
   Genes: WP_067956702.1 or WP_067959953.1 or WP_067962102.1 or WP_067963884.1 or WP_067966850.1

18. 3-hydroxyacyl-[acyl-carrier-protein] dehydratase (n-C12:0), EC 4.2.1.59
   (R)-3-Hydroxydodecanoyl-[acyl-carrier protein] -> H2O + Trans-Dodec-2-enoyl-[acyl-carrier protein]  (cytosol)
   Genes: WP_067954422.1 or WP_067962382.1

19. Enoyl-[acyl-carrier-protein] reductase (NADH) (n-C12:0), EC 2.3.1.-
   H+ + NADH + Trans-Dodec-2-enoyl-[acyl-carrier protein] -> Dodecanoyl-ACP (n-C12:0ACP) + NAD+  (cytosol)
   Genes: WP_067954426.1 or WP_067962091.1 or WP_067964622.1

20. 3-oxoacyl-[acyl-carrier-protein] synthase (n-C14:0), EC 2.3.1.86
   Dodecanoyl-ACP (n-C12:0ACP) + H+ + Malonyl-[acyl-carrier protein] -> 3-Oxotetradecanoyl-[acyl-carrier protein] + Acyl carrier protein + CO2  (cytosol)
   Genes: WP_067954424.1 or WP_067962826.1 or WP_067962946.1 or WP_067964075.1

21. 3-oxoacyl-[acyl-carrier-protein] reductase (n-C14:0), EC 2.3.1.86
   3-Oxotetradecanoyl-[acyl-carrier protein] + H+ + NADPH <-> (R)-3-Hydroxytetradecanoyl-[acyl-carrier protein] + NADP+  (cytosol)
   Genes: WP_067956702.1 or WP_067959953.1 or WP_067962102.1 or WP_067963884.1 or WP_067966850.1

22. 3-hydroxyacyl-[acyl-carrier-protein] dehydratase (n-C14:0), EC 4.2.1.59
   (R)-3-Hydroxytetradecanoyl-[acyl-carrier protein] -> H2O + Trans-Tetradec-2-enoyl-[acyl-carrier protein]  (cytosol)
   Genes: WP_067954422.1 or WP_067962382.1

23. Enoyl-[acyl-carrier-protein] reductase (NADH) (n-C14:0), EC 2.3.1.-
   H+ + NADH + Trans-Tetradec-2-enoyl-[acyl-carrier protein] -> Myristoyl-ACP (n-C14:0ACP) + NAD+  (cytosol)
   Genes: WP_067954426.1 or WP_067962091.1 or WP_067964622.1

24. 3-oxoacyl-[acyl-carrier-protein] synthase (n-C16:0), EC 2.3.1.86
   H+ + Malonyl-[acyl-carrier protein] + Myristoyl-ACP (n-C14:0ACP) -> 3-Oxohexadecanoyl-[acyl-carrier protein] + Acyl carrier protein + CO2  (cytosol)
   Genes: WP_067954424.1 or WP_067962826.1 or WP_067962946.1 or WP_067964075.1

25. 3-oxoacyl-[acyl-carrier-protein] reductase (n-C16:0), EC 2.3.1.86
   3-Oxohexadecanoyl-[acyl-carrier protein] + H+ + NADPH <-> R-3-hydroxypalmitoyl-[acyl-carrier protein] + NADP+  (cytosol)
   Genes: WP_067956702.1 or WP_067959953.1 or WP_067962102.1 or WP_067963884.1 or WP_067966850.1

26. 3-hydroxyacyl-[acyl-carrier-protein] dehydratase (n-C16:0), EC 4.2.1.59
   R-3-hydroxypalmitoyl-[acyl-carrier protein] -> H2O + Trans-Hexadec-2-enoyl-[acyl-carrier protein]  (cytosol)
   Genes: WP_067954422.1 or WP_067962382.1

27. Enoyl-[acyl-carrier-protein] reductase (NADH) (n-C16:0), EC 1.3.1.9
   H+ + NADH + Trans-Hexadec-2-enoyl-[acyl-carrier protein] -> NAD+ + Palmitoyl-ACP (n-C16:0ACP)  (cytosol)
   Genes: WP_067954426.1 or WP_067962091.1 or WP_067964622.1

28. 3-oxoacyl-[acyl-carrier-protein] synthase (n-C18:0), EC 2.3.1.41
   H+ + Malonyl-[acyl-carrier protein] + Palmitoyl-ACP (n-C16:0ACP) -> 3-Oxooctadecanoyl-[acyl-carrier protein] + Acyl carrier protein + CO2  (cytosol)
   Genes: WP_067954424.1 or WP_067962826.1 or WP_067962946.1 or WP_067964075.1

29. 3-oxoacyl-[acyl-carrier-protein] reductase (n-C18:0), EC 1.1.1.100
   3-Oxooctadecanoyl-[acyl-carrier protein] + H+ + NADPH <-> (R)-3-Hydroxyoctadecanoyl-[acyl-carrier protein] + NADP+  (cytosol)
   Genes: WP_067956702.1 or WP_067959953.1 or WP_067962102.1 or WP_067963884.1 or WP_067966850.1

30. 3-hydroxyacyl-[acyl-carrier-protein] dehydratase (n-C18:0), EC 4.2.1.61
   (R)-3-Hydroxyoctadecanoyl-[acyl-carrier protein] -> H2O + Trans-octadec-2-enoyl-[acyl-carrier protein]  (cytosol)
   Genes: WP_067954422.1 or WP_067962382.1

31. Enoyl-[acyl-carrier-protein] reductase (NADH) (n-C18:0), EC 1.3.1.9
   H+ + NADH + Trans-octadec-2-enoyl-[acyl-carrier protein] -> NAD+ + Octadecanoyl-ACP (n-C18:0ACP)  (cytosol)
   Genes: WP_067954426.1 or WP_067962091.1 or WP_067964622.1

32. Enoyl-[acyl-carrier-protein] reductase (NADPH) (n-C18:0), EC 1.3.1.10
   H+ + NADPH + Trans-octadec-2-enoyl-[acyl-carrier protein] -> NADP+ + Octadecanoyl-ACP (n-C18:0ACP)  (cytosol)
   Genes: WP_067954426.1 or WP_067964622.1

33. Acyl-[acyl-carrier-protein] synthetase (n-C14:0), EC 6.2.1.20
   Acyl carrier protein + ATP + Tetradecanoate (n-C14:0) -> AMP + Myristoyl-ACP (n-C14:0ACP) + Diphosphate  (cytosol)
   Genes: WP_067964106.1 or WP_083948524.1 or (WP_055978681.1 and WP_067964106.1)

34. Acyl-[acyl-carrier-protein] synthetase  (n-C14:1), EC 6.2.1.20
   Acyl carrier protein + ATP + Tetradecenoate (n-C14:1) -> AMP + Diphosphate + Cis-tetradec-7-enoyl-[acyl-carrier protein] (n-C14:1)  (cytosol)
   Genes: WP_067964106.1 or WP_083948524.1 or (WP_055978681.1 and WP_067964106.1)

35. 3-oxoacyl-[acyl-carrier-protein] synthase (n-C16:1), EC 2.3.1.41
   H+ + Malonyl-[acyl-carrier protein] + Cis-tetradec-7-enoyl-[acyl-carrier protein] (n-C14:1) -> 3-oxo-cis-palm-9-eoyl-[acyl-carrier protein] + Acyl carrier protein + CO2  (cytosol)
   Genes: WP_067954424.1 or WP_067962826.1 or WP_067962946.1 or WP_067964075.1

36. 3-oxoacyl-[acyl-carrier-protein] reductase (n-C16:1), EC 1.1.1.100
   3-oxo-cis-palm-9-eoyl-[acyl-carrier protein] + H+ + NADPH -> (R)-3-hydroxy-cis-palm-9-eoyl-[acyl-carrier protein] + NADP+  (cytosol)
   Genes: WP_067956702.1 or WP_067959953.1 or WP_067962102.1 or WP_067963884.1 or WP_067966850.1

37. 3-hydroxyacyl-[acyl-carrier-protein] dehydratase (n-C16:1), EC 4.2.1.61
   (R)-3-hydroxy-cis-palm-9-eoyl-[acyl-carrier protein] -> H2O + Trans-3-cis-9-palmitoleoyl-[acyl-carrier protein]  (cytosol)
   Genes: WP_067954422.1 or WP_067962382.1

38. Enoyl-[acyl-carrier-protein] reductase (NADH) (n-C16:1), EC 1.3.1.9
   H+ + NADH + Trans-3-cis-9-palmitoleoyl-[acyl-carrier protein] -> Cis-hexadec-9-enoyl-[acyl-carrier protein] (n-C16:1) + NAD+  (cytosol)
   Genes: WP_067954426.1 or WP_067962091.1 or WP_067964622.1

39. 3-oxoacyl-[acyl-carrier-protein] synthase (n-C18:1), EC 2.3.1.179
   H+ + Cis-hexadec-9-enoyl-[acyl-carrier protein] (n-C16:1) + Malonyl-[acyl-carrier protein] -> 3-oxo-cis-vacc-11-enoyl-[acyl-carrier protein] + Acyl carrier protein + CO2  (cytosol)
   Genes: WP_067954424.1 or WP_067962826.1 or WP_067962946.1 or WP_067964075.1

40. 3-oxoacyl-[acyl-carrier-protein] reductase (n-C18:1), EC 1.1.1.100
   3-oxo-cis-vacc-11-enoyl-[acyl-carrier protein] + H+ + NADPH -> (R)-3-hydroxy-cis-vacc-11-enoyl-[acyl-carrier protein] + NADP+  (cytosol)
   Genes: WP_067956702.1 or WP_067959953.1 or WP_067962102.1 or WP_067963884.1 or WP_067966850.1

41. 3-hydroxyacyl-[acyl-carrier-protein] dehydratase (n-C18:1), EC 4.2.1.61
   (R)-3-hydroxy-cis-vacc-11-enoyl-[acyl-carrier protein] -> H2O + Trans-3-cis-11-vacceoyl-[acyl-carrier protein]  (cytosol)
   Genes: WP_067954422.1 or WP_067962382.1

42. Enoyl-[acyl-carrier-protein] reductase (NADH) (n-C18:1), EC 1.3.1.9
   H+ + NADH + Trans-3-cis-11-vacceoyl-[acyl-carrier protein] -> NAD+ + Cis-octadec-11-enoyl-[acyl-carrier protein] (n-C18:1)  (cytosol)
   Genes: WP_067954426.1 or WP_067962091.1 or WP_067964622.1

43. Enoyl-[acyl-carrier-protein] reductase (NADPH) (n-C18:1), EC 1.3.1.10
   H+ + NADPH + Trans-3-cis-11-vacceoyl-[acyl-carrier protein] -> NADP+ + Cis-octadec-11-enoyl-[acyl-carrier protein] (n-C18:1)  (cytosol)
   Genes: WP_067954426.1 or WP_067964622.1

44. Acyl-[acyl-carrier-protein] synthetase  (n-C16:0), EC 6.2.1.20
   Acyl carrier protein + ATP + Hexadecanoate (n-C16:0) -> AMP + Palmitoyl-ACP (n-C16:0ACP) + Diphosphate  (cytosol)
   Genes: WP_067964106.1 or WP_083948524.1 or (WP_055978681.1 and WP_067964106.1)

45. Acyl-[acyl-carrier-protein] synthetase  (n-C16:1)
   Acyl carrier protein + ATP + Hexadecenoate (n-C16:1) -> AMP + Cis-hexadec-9-enoyl-[acyl-carrier protein] (n-C16:1) + Diphosphate  (cytosol)
   Genes: WP_067964106.1 or WP_083948524.1 or (WP_055978681.1 and WP_067964106.1)

46. Acyl-[acyl-carrier-protein] synthetase  (n-C18:1)
   Acyl carrier protein + ATP + Octadecenoate (n-C18:1) -> AMP + Cis-octadec-11-enoyl-[acyl-carrier protein] (n-C18:1) + Diphosphate  (cytosol)
   Genes: WP_067964106.1 or WP_083948524.1 or (WP_055978681.1 and WP_067964106.1)

47. Acyl-[acyl-carrier-protein] synthetase  (n-C18:0), EC 6.2.1.20
   Acyl carrier protein + ATP + Octadecanoate (n-C18:0) -> AMP + Octadecanoyl-ACP (n-C18:0ACP) + Diphosphate  (cytosol)
   Genes: WP_083948524.1 or (WP_055978681.1 and WP_067964106.1)

48. Acyl-[acyl-carrier-protein] synthetase  (n-C12:0), EC 6.2.1.
   Acyl carrier protein + ATP + Dodecanoate (n-C12:0) -> AMP + Dodecanoyl-ACP (n-C12:0ACP) + Diphosphate  (cytosol)
   Genes: WP_083948524.1 or (WP_055978681.1 and WP_067964106.1)

49. Acyl-[acyl-carrier-protein] synthetase  (n-C10:0), EC 6.2.1.20
   Acyl carrier protein + ATP + Decanoate (n-C10:0) -> AMP + Decanoyl-ACP (n-C10:0ACP) + Diphosphate  (cytosol)
   Genes: WP_083948524.1 or (WP_055978681.1 and WP_067964106.1)

50. Acyl-[acyl-carrier-protein] synthetase  (n-C8:0), EC 6.2.1.
   Acyl carrier protein + ATP + Octanoate (n-C8:0) -> AMP + Octanoyl-ACP (n-C8:0ACP) + Diphosphate  (cytosol)
   Genes: WP_083948524.1 or (WP_055978681.1 and WP_067964106.1)

51. Enoyl-[acyl-carrier-protein] reductase (NADPH) (n-C16:1), EC 1.3.1.10
   H+ + NADPH + Trans-3-cis-9-palmitoleoyl-[acyl-carrier protein] -> Cis-hexadec-9-enoyl-[acyl-carrier protein] (n-C16:1) + NADP+  (cytosol)
   Genes: WP_067954426.1 or WP_067964622.1

52. Enoyl-[acyl-carrier-protein] reductase (NADPH) (n-C16:0), EC 1.3.1.10
   H+ + NADPH + Trans-Hexadec-2-enoyl-[acyl-carrier protein] -> NADP+ + Palmitoyl-ACP (n-C16:0ACP)  (cytosol)
   Genes: WP_067954426.1 or WP_067964622.1

53. Enoyl-[acyl-carrier-protein] reductase (NADPH) (n-C14:0), EC 2.3.1.86
   H+ + NADPH + Trans-Tetradec-2-enoyl-[acyl-carrier protein] -> Myristoyl-ACP (n-C14:0ACP) + NADP+  (cytosol)
   Genes: WP_067954426.1 or WP_067964622.1

54. Enoyl-[acyl-carrier-protein] reductase (NADPH) (n-C12:0), EC 2.3.1.86
   H+ + NADPH + Trans-Dodec-2-enoyl-[acyl-carrier protein] -> Dodecanoyl-ACP (n-C12:0ACP) + NADP+  (cytosol)
   Genes: WP_067954426.1 or WP_067964622.1

55. Enoyl-[acyl-carrier-protein] reductase (NADPH) (n-C10:0), EC 2.3.1.86
   H+ + NADPH + Trans-Dec-2-enoyl-[acyl-carrier protein] -> Decanoyl-ACP (n-C10:0ACP) + NADP+  (cytosol)
   Genes: WP_067954426.1 or WP_067964622.1

56. Trans-2-decenoyl-ACP isomerase
   Trans-Dec-2-enoyl-[acyl-carrier protein] <-> Cis-dec-3-enoyl-[acyl-carrier protein] (n-C10:1)  (cytosol)
   Genes: WP_067954422.1 or WP_067962382.1

57. 3-oxoacyl-[acyl-carrier-protein] synthase (n-C12:1), EC 2.3.1.41
   Cis-dec-3-enoyl-[acyl-carrier protein] (n-C10:1) + H+ + Malonyl-[acyl-carrier protein] -> 3-oxo-cis-dodec-5-enoyl-[acyl-carrier protein] + Acyl carrier protein + CO2  (cytosol)
   Genes: WP_067954424.1 or WP_067962826.1 or WP_067962946.1 or WP_067964075.1

58. 3-oxoacyl-[acyl-carrier-protein] reductase (n-C12:1), EC 1.1.1.100
   3-oxo-cis-dodec-5-enoyl-[acyl-carrier protein] + H+ + NADPH -> (R)-3-hydroxy-cis-dodec-5-enoyl-[acyl-carrier protein] + NADP+  (cytosol)
   Genes: WP_067956702.1 or WP_067959953.1 or WP_067962102.1 or WP_067963884.1 or WP_067966850.1

59. 3-hydroxyacyl-[acyl-carrier-protein] dehydratase (n-C12:1), EC 4.2.1.61
   (R)-3-hydroxy-cis-dodec-5-enoyl-[acyl-carrier protein] -> H2O + Trans-3-cis-5-dodecenoyl-[acyl-carrier protein]  (cytosol)
   Genes: WP_067954422.1 or WP_067962382.1

60. Enoyl-[acyl-carrier-protein] reductase (NADH) (n-C12:1), EC 1.3.1.9
   H+ + NADH + Trans-3-cis-5-dodecenoyl-[acyl-carrier protein] -> Cis-dodec-5-enoyl-[acyl-carrier protein] (n-C12:1) + NAD+  (cytosol)
   Genes: WP_067954426.1 or WP_067962091.1 or WP_067964622.1

61. 3-oxoacyl-[acyl-carrier-protein] synthase (n-C14:1), EC 2.3.1.41
   Cis-dodec-5-enoyl-[acyl-carrier protein] (n-C12:1) + H+ + Malonyl-[acyl-carrier protein] -> 3-oxo-cis-myristol-7-eoyl-[acyl-carrier protein] + Acyl carrier protein + CO2  (cytosol)
   Genes: WP_067954424.1 or WP_067962826.1 or WP_067962946.1 or WP_067964075.1

62. 3-oxoacyl-[acyl-carrier-protein] reductase (n-C14:1), EC 1.1.1.100
   3-oxo-cis-myristol-7-eoyl-[acyl-carrier protein] + H+ + NADPH -> (R)-3-hydroxy-cis-myristol-7-eoyl-[acyl-carrier protein] + NADP+  (cytosol)
   Genes: WP_067956702.1 or WP_067959953.1 or WP_067962102.1 or WP_067963884.1 or WP_067966850.1

63. 3-hydroxyacyl-[acyl-carrier-protein] dehydratase (n-C14:1), EC 4.2.1.61
   (R)-3-hydroxy-cis-myristol-7-eoyl-[acyl-carrier protein] -> H2O + Trans-3-cis-7-myristoleoyl-[acyl-carrier protein]  (cytosol)
   Genes: WP_067954422.1 or WP_067962382.1

64. Enoyl-[acyl-carrier-protein] reductase (NADH) (n-C14:1), EC 1.3.1.9
   H+ + NADH + Trans-3-cis-7-myristoleoyl-[acyl-carrier protein] -> NAD+ + Cis-tetradec-7-enoyl-[acyl-carrier protein] (n-C14:1)  (cytosol)
   Genes: WP_067954426.1 or WP_067962091.1 or WP_067964622.1

65. Enoyl-[acyl-carrier-protein] reductase (NADPH) (n-C14:1), EC 1.3.1.10
   H+ + NADPH + Trans-3-cis-7-myristoleoyl-[acyl-carrier protein] -> NADP+ + Cis-tetradec-7-enoyl-[acyl-carrier protein] (n-C14:1)  (cytosol)
   Genes: WP_067954426.1 or WP_067964622.1

66. Enoyl-[acyl-carrier-protein] reductase (NADPH) (n-C12:1), EC 1.3.1.10
   H+ + NADPH + Trans-3-cis-5-dodecenoyl-[acyl-carrier protein] -> Cis-dodec-5-enoyl-[acyl-carrier protein] (n-C12:1) + NADP+  (cytosol)
   Genes: WP_067954426.1 or WP_067964622.1

67. Enoyl-[acyl-carrier-protein] reductase (NADPH) (n-C8:0), EC 2.3.1.86
   H+ + NADPH + Trans-Oct-2-enoyl-[acyl-carrier protein] -> NADP+ + Octanoyl-ACP (n-C8:0ACP)  (cytosol)
   Genes: WP_067954426.1 or WP_067964622.1

68. Enoyl-[acyl-carrier-protein] reductase (NADPH) (n-C6:0), EC 2.3.1.86
   H+ + NADPH + Trans-Hex-2-enoyl-[acyl-carrier protein] -> Hexanoyl-ACP (n-C6:0ACP) + NADP+  (cytosol)
   Genes: WP_067954426.1 or WP_067964622.1

69. Enoyl-[acyl-carrier-protein] reductase (NADPH) (n-C4:0), EC 2.3.1.86
   But-2-enoyl-[acyl-carrier protein] + H+ + NADPH -> Butyryl-ACP (n-C4:0ACP) + NADP+  (cytosol)
   Genes: WP_067954426.1 or WP_067964622.1

70. D-alanine-D-alanine ligase (reversible), EC 6.3.2.4
   2 D-Alanine + ATP <-> ADP + D-Alanyl-D-alanine + H+ + Phosphate  (cytosol)
   Genes: WP_067956894.1 or WP_067960401.1

71. UDP-N-acetylmuramoyl-L-alanyl-D-glutamyl-meso-2,6-diaminopimeloyl-D-alanyl-D-alanine synthetase, EC 6.3.2.10
   D-Alanyl-D-alanine + ATP + UDP-N-acetylmuramoyl-L-alanyl-D-gamma-glutamyl-meso-2,6-diaminopimelate -> ADP + H+ + Phosphate + UDP-N-acetylmuramoyl-L-alanyl-D-glutamyl-meso-2,6-diaminopimeloyl-D-alanyl-D-alanine  (cytosol)
   Genes: WP_067960381.1 or WP_083948493.1

72. Phospho-N-acetylmuramoyl-pentapeptide-transferase (meso-2,6-diaminopimelate), EC 2.7.8.13
   Undecaprenyl phosphate + UDP-N-acetylmuramoyl-L-alanyl-D-glutamyl-meso-2,6-diaminopimeloyl-D-alanyl-D-alanine -> Undecaprenyl-diphospho-N-acetylmuramoyl-L-alanyl-D-glutamyl-meso-2,6-diaminopimeloyl-D-alanyl-D-alanine + UMP  (cytosol)
   Genes: WP_067960384.1

73. UDP-N-acetylglucosamine-N-acetylmuramyl-(pentapeptide)pyrophosphoryl-undecaprenol N-acetylglucosamine transferase, EC 2.4.1.227
   UDP-N-acetyl-D-glucosamine + Undecaprenyl-diphospho-N-acetylmuramoyl-L-alanyl-D-glutamyl-meso-2,6-diaminopimeloyl-D-alanyl-D-alanine -> H+ + Undecaprenyl-diphospho-N-acetylmuramoyl-(N-acetylglucosamine)-L-ala-D-glu-meso-2,6-diaminopimeloyl-D-ala-D-ala + UDP  (cytosol)
   Genes: WP_067960393.1

74. Ethanolamine ammonia-lyase, EC 4.3.1.7
   Ethanolamine -> Acetaldehyde + Ammonium  (cytosol)

75. Fatty-acid-CoA ligase (decanoate transport via vectoral Co-A coupling)
   ATP [cytosol] + CoA [cytosol] + Decanoate (n-C10:0) [periplasm] + H+ [periplasm] -> AMP [cytosol] + Decanoyl-CoA (n-C10:0CoA) [cytosol] + H+ [cytosol] + Diphosphate [cytosol]
   Genes: WP_067957746.1 or WP_067962162.1 or WP_067964472.1 or WP_067968146.1 or WP_067969516.1 or WP_067970228.1 or WP_083948804.1

76. Fatty-acid-CoA thioesterase (decanoate), EC 3.1.2.2
   Decanoyl-CoA (n-C10:0CoA) + H2O -> CoA + Decanoate (n-C10:0) + H+  (cytosol)
   Genes: WP_067956138.1

77. Fatty-acid-CoA ligase (dodecanoate transport via vectoral Co-A coupling)
   ATP [cytosol] + CoA [cytosol] + Dodecanoate (n-C12:0) [periplasm] + H+ [periplasm] -> AMP [cytosol] + Dodecanoyl-CoA (n-C12:0CoA) [cytosol] + H+ [cytosol] + Diphosphate [cytosol]
   Genes: WP_067957746.1 or WP_067962162.1 or WP_067964472.1 or WP_067968146.1 or WP_067969516.1 or WP_067970228.1 or WP_083948804.1

78. Fatty-acid-CoA thioesterase (dodecanoate), EC 3.1.2.2
   Dodecanoyl-CoA (n-C12:0CoA) + H2O -> CoA + Dodecanoate (n-C12:0) + H+  (cytosol)
   Genes: WP_067956138.1

79. Fatty-acid-CoA ligase (tetradecanoate transport via vectoral Co-A coupling)
   ATP [cytosol] + CoA [cytosol] + H+ [periplasm] + Tetradecanoate (n-C14:0) [periplasm] -> AMP [cytosol] + H+ [cytosol] + Diphosphate [cytosol] + Tetradecanoyl-CoA (n-C14:0CoA) [cytosol]
   Genes: WP_067957746.1 or WP_067962162.1 or WP_067964472.1 or WP_067968146.1 or WP_067969516.1 or WP_067970228.1 or WP_083948804.1

80. Fatty-acid-CoA thioesterase (tetradecanoate), EC 3.1.2.2
   H2O + Tetradecanoyl-CoA (n-C14:0CoA) -> CoA + H+ + Tetradecanoate (n-C14:0)  (cytosol)
   Genes: WP_067956138.1 or WP_067966424.1

81. Fatty-acid-CoA ligase (tetradecenoate transport via vectoral Co-A coupling)
   ATP [cytosol] + CoA [cytosol] + H+ [periplasm] + Tetradecenoate (n-C14:1) [periplasm] -> AMP [cytosol] + H+ [cytosol] + Diphosphate [cytosol] + Tetradecenoyl-CoA (n-C14:1CoA) [cytosol]
   Genes: WP_067962162.1 or WP_067964472.1 or WP_067968146.1 or WP_067969516.1 or WP_067970228.1 or WP_083948804.1

82. Fatty-acid-CoA thioesterase (tetradecenoate)
   H2O + Tetradecenoyl-CoA (n-C14:1CoA) -> CoA + H+ + Tetradecenoate (n-C14:1)  (cytosol)
   Genes: WP_067956138.1

83. Fatty-acid-CoA ligase (hexadecanoate transport via vectoral Co-A coupling)
   ATP [cytosol] + CoA [cytosol] + H+ [periplasm] + Hexadecanoate (n-C16:0) [periplasm] -> AMP [cytosol] + H+ [cytosol] + Palmitoyl-CoA (n-C16:0CoA) [cytosol] + Diphosphate [cytosol]
   Genes: WP_067957746.1 or WP_067962162.1 or WP_067964472.1 or WP_067968146.1 or WP_067969516.1 or WP_067970228.1 or WP_083948804.1

84. Fatty-acid-CoA thioesterase (hexadecanoate), EC 3.1.2.22
   H2O + Palmitoyl-CoA (n-C16:0CoA) -> CoA + H+ + Hexadecanoate (n-C16:0)  (cytosol)
   Genes: WP_067956138.1 or WP_067966424.1

85. Fatty-acid-CoA ligase (hexadecenoate transport via vectoral Co-A coupling)
   ATP [cytosol] + CoA [cytosol] + H+ [periplasm] + Hexadecenoate (n-C16:1) [periplasm] -> AMP [cytosol] + H+ [cytosol] + Hexadecenoyl-CoA (n-C16:1CoA) [cytosol] + Diphosphate [cytosol]
   Genes: WP_067962162.1 or WP_067964472.1 or WP_067968146.1 or WP_067969516.1 or WP_067970228.1 or WP_083948804.1

86. Fatty-acid-CoA thioesterase (hexadecenoate)
   H2O + Hexadecenoyl-CoA (n-C16:1CoA) -> CoA + H+ + Hexadecenoate (n-C16:1)  (cytosol)
   Genes: WP_067956138.1 or WP_067966424.1

87. Fatty-acid-CoA ligase (octadecanoate transport via vectoral Co-A coupling)
   ATP [cytosol] + CoA [cytosol] + H+ [periplasm] + Octadecanoate (n-C18:0) [periplasm] -> AMP [cytosol] + H+ [cytosol] + Diphosphate [cytosol] + Stearoyl-CoA (n-C18:0CoA) [cytosol]
   Genes: WP_067962162.1 or WP_067964472.1 or WP_067968146.1 or WP_067969516.1 or WP_067970228.1 or WP_083948804.1

88. Fatty-acid-CoA thioesterase (octadecanoate), EC 3.1.2.2
   H2O + Stearoyl-CoA (n-C18:0CoA) -> CoA + H+ + Octadecanoate (n-C18:0)  (cytosol)
   Genes: WP_067956138.1

89. Fatty-acid-CoA ligase (octadecenoate transport via vectoral Co-A coupling)
   ATP [cytosol] + CoA [cytosol] + H+ [periplasm] + Octadecenoate (n-C18:1) [periplasm] -> AMP [cytosol] + H+ [cytosol] + Octadecenoyl-CoA (n-C18:1CoA) [cytosol] + Diphosphate [cytosol]
   Genes: WP_067962162.1 or WP_067964472.1 or WP_067968146.1 or WP_067969516.1 or WP_067970228.1 or WP_083948804.1

90. Fatty-acid-CoA thioesterase (octadecenoate)
   H2O + Octadecenoyl-CoA (n-C18:1CoA) -> CoA + H+ + Octadecenoate (n-C18:1)  (cytosol)
   Genes: WP_067956138.1

91. Fatty-acid-CoA ligase (hexanoate transport via vectoral Co-A coupling)
   ATP [cytosol] + CoA [cytosol] + H+ [periplasm] + Hexanoate (n-C6:0) [periplasm] -> AMP [cytosol] + H+ [cytosol] + Hexanoyl-CoA (n-C6:0CoA) [cytosol] + Diphosphate [cytosol]
   Genes: WP_067957746.1 or WP_067962162.1 or WP_067964472.1 or WP_067968146.1 or WP_067969516.1 or WP_067970228.1 or WP_083948804.1

92. Fatty-acid-CoA thioesterase (hexanoate)
   H2O + Hexanoyl-CoA (n-C6:0CoA) -> CoA + H+ + Hexanoate (n-C6:0)  (cytosol)
   Genes: WP_067956138.1

93. Fatty-acid-CoA ligase (octanoate transport via vectoral Co-A coupling)
   ATP [cytosol] + CoA [cytosol] + H+ [periplasm] + Octanoate (n-C8:0) [periplasm] -> AMP [cytosol] + H+ [cytosol] + Octanoyl-CoA (n-C8:0CoA) [cytosol] + Diphosphate [cytosol]
   Genes: WP_067957746.1 or WP_067962162.1 or WP_067964472.1 or WP_067968146.1 or WP_067969516.1 or WP_067970228.1 or WP_083948804.1

94. Fatty-acid-CoA thioesterase (octanoate)
   H2O + Octanoyl-CoA (n-C8:0CoA) -> CoA + H+ + Octanoate (n-C8:0)  (cytosol)
   Genes: WP_067956138.1

95. Glucosamine-1-phosphate N-acetyltransferase, EC 2.3.1.157
   Acetyl-CoA + D-Glucosamine 1-phosphate -> N-Acetyl-D-glucosamine 1-phosphate + CoA + H+  (cytosol)
   Genes: WP_067962210.1

96. UDP-N-acetylglucosamine diphosphorylase, EC 2.7.7.23
   N-Acetyl-D-glucosamine 1-phosphate + H+ + UTP -> Diphosphate + UDP-N-acetyl-D-glucosamine  (cytosol)
   Genes: WP_067962210.1

97. UDP-N-acetylglucosamine 1-carboxyvinyltransferase, EC 2.5.1.7
   Phosphoenolpyruvate + UDP-N-acetyl-D-glucosamine -> Phosphate + UDP-N-acetyl-3-O-(1-carboxyvinyl)-D-glucosamine  (cytosol)
   Genes: WP_067964510.1 or WP_067965306.1

98. UDP-N-acetylenolpyruvoylglucosamine reductase, EC 1.3.1.98
   H+ + NADPH + UDP-N-acetyl-3-O-(1-carboxyvinyl)-D-glucosamine -> NADP+ + UDP-N-acetylmuramate  (cytosol)
   Genes: WP_067960398.1

99. UDP-N-acetylmuramoyl-L-alanine synthetase, EC 6.3.2.8
   L-Alanine + ATP + UDP-N-acetylmuramate -> ADP + H+ + Phosphate + UDP-N-acetylmuramoyl-L-alanine  (cytosol)
   Genes: WP_067960396.1

100. UDP-N-acetylmuramoyl-L-alanyl-D-glutamate synthetase, EC 6.3.2.9
   ATP + D-Glutamate + UDP-N-acetylmuramoyl-L-alanine -> ADP + H+ + Phosphate + UDP-N-acetylmuramoyl-L-alanyl-D-glutamate  (cytosol)
   Genes: WP_067960387.1

101. UDP-N-acetylmuramoyl-L-alanyl-D-glutamyl-meso-2,6-diaminopimelate synthetase, EC 6.3.2.13
   Meso-2,6-Diaminoheptanedioate + ATP + UDP-N-acetylmuramoyl-L-alanyl-D-glutamate -> ADP + H+ + Phosphate + UDP-N-acetylmuramoyl-L-alanyl-D-gamma-glutamyl-meso-2,6-diaminopimelate  (cytosol)
   Genes: WP_067960378.1

102. Alpha-D-glucose cytidylyltransferase, EC 2.7.7.33
   CTP + D-Glucose 1-phosphate + H+ <-> Diphosphate + CDP-glucose  (cytosol)

103. CDP glucose 4 6 dehydratase, EC 4.2.1.45
   CDP-glucose -> H2O + CDP-4-dehydro-6-deoxy-D-glucose  (cytosol)

104. CDP 4 dehydro 6 deoxyglucose reductase
   H+ + NADH + CDP-4-dehydro-6-deoxy-D-glucose -> H2O + NAD+ + CDP-4-dehydro-3-6-dideoxy-D-glucose  (cytosol)

105. CDP abequose synthase
   H+ + NADH + CDP-4-dehydro-3-6-dideoxy-D-glucose -> NAD+ + CDP-abequose  (cytosol)

106. Glucose-1-phosphate thymidylyltransferase, EC 2.7.7.24
   DTTP + D-Glucose 1-phosphate + H+ -> DTDPglucose + Diphosphate  (cytosol)
   Genes: WP_067956564.1

107. DTDPglucose 4,6-dehydratase, EC 4.2.1.46
   DTDPglucose -> DTDP-4-dehydro-6-deoxy-D-glucose + H2O  (cytosol)
   Genes: WP_067960338.1 or WP_083948731.1

108. DTDP-4-dehydrorhamnose 3,5-epimerase, EC 5.1.3.13
   DTDP-4-dehydro-6-deoxy-D-glucose -> DTDP-4-dehydro-6-deoxy-L-mannose  (cytosol)
   Genes: WP_067955393.1 or WP_067956566.1

109. DTDP-4-dehydrorhamnose reductase, EC 1.1.1.133
   DTDP-4-dehydro-6-deoxy-L-mannose + H+ + NADPH -> DTDP-L-rhamnose + NADP+  (cytosol)
   Genes: WP_067956570.1

110. UTP-glucose-1-phosphate uridylyltransferase (irreversible), EC 2.7.7.9
   D-Glucose 1-phosphate + H+ + UTP -> Diphosphate + UDPglucose  (cytosol)
   Genes: WP_067958348.1

111. UDPglucose 6-dehydrogenase, EC 1.1.1.22
   H2O + 2 NAD+ + UDPglucose -> 3 H+ + 2 NADH + UDP-D-glucuronate  (cytosol)
   Genes: WP_067955831.1

112. Glutamine-fructose-6-phosphate transaminase, EC 2.6.1.16
   D-Fructose 6-phosphate + L-Glutamine -> D-Glucosamine 6-phosphate + L-Glutamate  (cytosol)
   Genes: WP_067955265.1 or WP_067962207.1 or WP_067967914.1

113. Phosphoglucosamine mutase, EC 5.4.2.10
   D-Glucosamine 1-phosphate <-> D-Glucosamine 6-phosphate  (cytosol)
   Genes: WP_067956772.1

114. Glutamate racemase, EC 5.1.1.3
   D-Glutamate <-> L-Glutamate  (cytosol)
   Genes: WP_067962648.1

115. Murein D,D-carboxypeptidase (murein5px4p) (periplasm), EC 3.4.16.4
   H2O + Two disacharide linked murein units, pentapeptide crosslinked tetrapeptide (A2pm->D-ala) (middle of chain) -> D-Alanine + Two disacharide linked murein units, tetrapeptide corsslinked tetrapeptide (A2pm->D-ala) (middle of chain)  (extracellular space)
   Genes: WP_067966115.1

116. Murein D,D-carboxypeptidase (murein5px4px4p) (periplasm), EC 3.4.16.4
   H2O + Three disacharide linked murein units (pentapeptide crosslinked tetrapeptide (A2pm->D-ala) tetrapeptide corsslinked tetrapeptide (A2pm->D-ala)) (middle of chain) -> D-Alanine + Three disacharide linked murein units (tetrapeptide crosslinked tetrapeptide (A2pm->D-ala) & tetrapeptide corsslinked tetrapeptide (A2pm->D-ala)) (middle of chain)  (extracellular space)
   Genes: WP_067966115.1

117. Murein D,D-carboxypeptidase (murein5p5p) (periplasm), EC 3.4.16.4
   H2O + Two linked disacharide pentapeptide murein units (uncrosslinked, middle of chain) -> D-Alanine + Two linked disacharide pentapeptide and tetrapeptide murein units (uncrosslinked, middle of chain)  (extracellular space)
   Genes: WP_067966115.1

118. Murein D,D-carboxypeptidase (murein5p4p) (periplasm), EC 3.4.16.4
   H2O + Two linked disacharide pentapeptide and tetrapeptide murein units (uncrosslinked, middle of chain) -> D-Alanine + Two linked disacharide tetrapeptide murein units (uncrosslinked, middle of chain)  (extracellular space)
   Genes: WP_067966115.1

119. Murein D,D-carboxypeptidase (murein5p3p) (periplasm), EC 3.4.16.4
   H2O + Two linked disacharide pentapeptide and tripeptide murein units (uncrosslinked, middle of chain) -> D-Alanine + Two linked disacharide tetrapeptide and tripeptide murein units (uncrosslinked, middle of chain)  (extracellular space)
   Genes: WP_067966115.1

120. Myo-inositol 1-phosphatase, EC 3.1.3.25
   H2O + 1D-myo-Inositol 1-phosphate -> Myo-Inositol + Phosphate  (cytosol)
   Genes: WP_067956845.1 or WP_067957381.1 or WP_067960024.1 or WP_083948478.1

121. O-antigen Acetyl-Transferase
   Acetyl-CoA + Undecaprenyl diphosphate galactose-rhamnose-mannose-abequose -> CoA + Undecaprenyl diphosphate galactose-rhamnose-mannose-abequose-acetyl  (cytosol)

122. Undecaprenyl-diphosphatase
   H2O + Undecaprenyl diphosphate -> H+ + Phosphate + Undecaprenyl phosphate  (cytosol)
   Genes: WP_067955625.1

123. GDP-mannose phyrophosphatase, EC 3.6.1.21
   GDP-D-mannose + H2O -> GMP + 2 H+ + D-Mannose 1-phosphate  (cytosol)
   Genes: WP_067966974.1

124. Mannose-1-phosphate guanylyltransferase (GDP), EC 2.7.7.22
   GDP + H+ + D-Mannose 1-phosphate -> GDP-D-mannose + Phosphate  (cytosol)
   Genes: WP_067964404.1

Genes: WP_067954422.1, WP_067962382.1, WP_067956702.1, WP_067959953.1, WP_067962102.1, WP_067963884.1, WP_067966850.1, WP_067954424.1, WP_067962826.1, WP_067962946.1, WP_067964075.1, WP_067964106.1, WP_083948524.1, WP_055978681.1, WP_067956894.1, WP_067960401.1, WP_067954426.1, WP_067962091.1, WP_067964622.1, WP_067956138.1, WP_067966424.1, WP_067957746.1, WP_067962162.1, WP_067964472.1, WP_067968146.1, WP_067969516.1, WP_067970228.1, WP_083948804.1, WP_067962210.1, WP_067956564.1, WP_067958348.1, WP_067966974.1, WP_067955265.1, WP_067962207.1, WP_067967914.1, WP_067962648.1, WP_067964404.1, WP_067966115.1, WP_067956845.1, WP_067957381.1, WP_067960024.1, WP_083948478.1, WP_067960384.1, WP_067956772.1, WP_067955393.1, WP_067956566.1, WP_067956570.1, WP_067960338.1, WP_083948731.1, WP_067960378.1, WP_067964510.1, WP_067965306.1, WP_067960393.1, WP_067960387.1, WP_067960396.1, WP_067960398.1, WP_067955625.1, WP_067955831.1, WP_067960381.1, WP_083948493.1